One subsystem of Minicystis-rosea (paromita98/RECONSTRUCTION-OF-GENOME-SCALE-METABOLIC-MODEL), a genome-scale metabolic model of Minicystis rosea: 4 reactions and 8 genes.

1. S-Adenosyl-L-methionine:L-methionine S-methyltransferase, EC 2.1.1.12
   L-Methionine + S-Adenosyl-L-methionine <=> S-Adenosyl-homocysteine + S-Methyl-L-methionine  (cytosol)
   KEGG R00649; MetaNetX MNXR106626

2. p-cumic alcohol:NAD+ oxidoreductase, EC 1.2.1.8
   H2O + Betaine aldehyde + NAD => 2 H+ + NADH + BET  (cytosol)
   Genes: NZ_CP016211_1_13020387_13018873 or NZ_CP016211_1_14442809_14441385 or NZ_CP016211_1_15299171_15297720 or NZ_CP016211_1_15517280_15515829 or NZ_CP016211_1_2927621_2926167 or NZ_CP016211_1_6107594_6108952 or NZ_CP016211_1_6205706_6207178 or NZ_CP016211_1_6728941_6727532
   KEGG R02565; MetaNetX MNXR96237

3. p-Cumic alcohol:NADP+ oxidoreductase, EC 1.2.1.8
   H2O + Betaine aldehyde + NADP <=> 2 H+ + NADPH + BET  (cytosol)
   Genes: NZ_CP016211_1_13020387_13018873 or NZ_CP016211_1_14442809_14441385 or NZ_CP016211_1_15299171_15297720 or NZ_CP016211_1_15517280_15515829 or NZ_CP016211_1_2927621_2926167 or NZ_CP016211_1_6107594_6108952 or NZ_CP016211_1_6205706_6207178 or NZ_CP016211_1_6728941_6727532
   KEGG R02566; MetaNetX MNXR96238

4. S-Adenosyl-L-methionine:L-methionine S-methyltransferase, EC 2.1.1.12
   S-Adenosyl-L-methionine + Selenomethionine => S-Adenosyl-homocysteine + Se-Methylselenomethionine  (cytosol)
   KEGG R04772; MetaNetX MNXR109105

Subsystem: dimethylsulfoniopropanoate biosynthesis II (Spartina)